Organism: Aurantiacibacter marinus. Proteins placed by automatic annotation (unreviewed entries).

Member: magnesium-protoporphyrin IX monomethyl ester (oxidative) cyclase (EC 1.14.13.81). Genes: acsF (AAV99_12240, A0A0H0XLI3)
  Mg-protoporphyrin IX 13-monomethyl ester + 3 NADPH + 3 O2 + 2 H(+) = 3,8-divinyl protochlorophyllide a + 3 NADP(+) + 5 H2O [RHEA:33235]
Member: 3,8-divinyl protochlorophyllide a 8-vinyl-reductase (NADPH) (EC 1.3.1.75). Genes: AAV99_10740 (A0A0H0XMZ8)
  protochlorophyllide a + NADP(+) = 3,8-divinyl protochlorophyllide a + NADPH + H(+) [RHEA:48884]

Pathway: chlorophyll biosynthesis (porphyrin-containing compound metabolism) in Aurantiacibacter marinus.
